Organism: Aspergillus steynii IBT 23096. Proteins placed by automatic annotation (unreviewed entries).

Sub-pathway: all-trans-phytoene from geranylgeranyl diphosphate
Step 1 of 1: 15-cis-phytoene synthase (EC 2.5.1.32); lycopene beta-cyclase (EC 5.5.1.19). Genes: P170DRAFT_446455 (A0A2I2GEY5), P170DRAFT_454352 (A0A2I2GK21)
  2 (2E,6E,10E)-geranylgeranyl diphosphate = 15-cis-phytoene + 2 diphosphate [RHEA:34475]
  all-trans-lycopene = gamma-carotene [RHEA:32219]
  gamma-carotene = all-trans-beta-carotene [RHEA:32239]

Pathway: phytoene biosynthesis (carotenoid biosynthesis) in Aspergillus steynii IBT 23096.
